Glycolysis/gluconeogenesis in Campylobacter upsaliensis RM3195
Subsystem of AGORA2 Campylobacter upsaliensis RM3195, a genome-scale metabolic model of Campylobacter upsaliensis RM3195, version 2.01. It holds 18 reactions and 24 genes.

- Acetate + ATP + Coenzyme A → Acetyl-CoA + AMP + Diphosphate in the cytosol. Acetyl Coenzyme A Synthetase (EC 6.2.1.1), encoded by WP_004275205.1 or CUP_RS02620. Rhea 23179; KEGG R00235; MetaNetX MNXR95413.
- Ethanol + Nicotinamide adenine dinucleotide ⇌ Acetaldehyde + proton + Nicotinamide adenine dinucleotide - reduced in the cytosol. alcohol dehydrogenase (ethanol) (EC 1.1.1.1, 1.1.1.71), encoded by (CUP_RS03365 or WP_004275900.1) or (WP_004275900.1 or CUP_RS03365). Rhea 25293; KEGG R00754; MetaNetX MNXR95725.
- D-Glycerate 2-phosphate ⇌ Water + Phosphoenolpyruvate in the cytosol. Enolase (EC 4.2.1.11), encoded by CUP_RS04755. Rhea 10167; KEGG R00658; MetaNetX MNXR97932.
- ADP + proton + Phosphoenolpyruvate → ATP + Pyruvate in the cytosol. Pyruvate Kinase (EC 2.7.1.40), encoded by WP_039883164.1 or CUP_RS09230. Rhea 18160; KEGG R00200; MetaNetX MNXR103371.
- ATP + Water + Pyruvate → AMP + 2 proton + Phosphoenolpyruvate + hydrogenphosphate in the cytosol. phosphoenolpyruvate synthase (EC 2.7.9.2), encoded by CUP_RS04220. MetaNetX MNXR4414.
- D-Fructose 1,6-bisphosphate ⇌ Dihydroxyacetone phosphate + Glyceraldehyde 3-phosphate in the cytosol. Fructose-Bisphosphate Aldolase (EC 4.1.2.13), encoded by CUP_RS07225. Rhea 14732; KEGG R01068; MetaNetX MNXR99459.
- Dihydroxyacetone phosphate ⇌ Glyceraldehyde 3-phosphate in the cytosol. Triose-Phosphate Isomerase (EC 5.3.1.1), encoded by CUP_RS04625 or WP_004274687.1. KEGG R01015; MetaNetX MNXR104918.
- Glyceraldehyde 3-phosphate + Nicotinamide adenine dinucleotide + hydrogenphosphate ⇌ 3-Phospho-D-glyceroyl phosphate + proton + Nicotinamide adenine dinucleotide - reduced in the cytosol. Glyceraldehyde-3-Phosphate Dehydrogenase (EC 1.2.1.12, 1.2.1.59), encoded by CUP_RS04615. Rhea 10303; KEGG R01061; MetaNetX MNXR100040.
- 3-Phospho-D-glyceroyl phosphate ⇌ 2,3-bisphosphonato-D-glycerate(5-) + proton in the cytosol. Diphosphoglyceromutase (EC 5.4.2.4), encoded by CUP_RS04600. MetaNetX MNXR97765.
- 3-Phospho-D-glycerate + ATP ⇌ 3-Phospho-D-glyceroyl phosphate + ADP in the cytosol. Phosphoglycerate Kinase (EC 2.7.2.3), encoded by WP_004275606.1 or CUP_RS04620. Rhea 14804; KEGG R01512; MetaNetX MNXR102538.
- D-Fructose 1,6-bisphosphate + Water → D-Fructose 6-phosphate + hydrogenphosphate in the cytosol. Fructose-Bisphosphatase (EC 3.1.3.11), encoded by CUP_RS02385 or CUP_RS03105. MetaNetX MNXR99465.
- beta-D-glucose 6-phosphate ⇌ D-Fructose 6-phosphate in the cytosol. beta-D-Glucose 6-phosphate ketol-isomerase (EC 5.3.1.9), encoded by CUP_RS06660 or WP_004276015.1. MetaNetX MNXR82946.
- D-Glucose 6-phosphate ⇌ D-Fructose 6-phosphate in the cytosol. Glucose-6-Phosphate Isomerase (EC 5.3.1.9), encoded by CUP_RS06660 or WP_004276015.1. MetaNetX MNXR102535.
- GTP + Oxaloacetate → Carbon dioxide + GDP + Phosphoenolpyruvate in the cytosol. Phosphoenolpyruvate Carboxykinase (GTP) (EC 4.1.1.32), encoded by CUP_RS02305. MetaNetX MNXR69652.
- ATP + D-Tagatose 6-phosphate → ADP + proton + D-Tagatose 1,6-biphosphate in the cytosol. Phosphofructokinase (EC 2.7.1.11), encoded by WP_004275053.1. MetaNetX MNXR4173.
- D-Glycerate 2-phosphate ⇌ 3-Phospho-D-glycerate in the cytosol. Phosphoglycerate Mutase (EC 5.4.2.1, 5.4.2.11, 5.4.2.12), encoded by WP_004274775.1 or (CUP_RS01535 or WP_004274980.1). Rhea 15904; KEGG R01518; MetaNetX MNXR102547.
- D-Glucose 1-phosphate ⇌ D-Glucose 6-phosphate in the cytosol. Phosphoglucomutase (EC 5.4.2.2, 5.4.2.5, 5.4.2.8), encoded by CUP_RS04600. KEGG R08639; MetaNetX MNXR102548.
- D-Glucose 6-phosphate ⇌ beta-D-glucose 6-phosphate in the cytosol. alpha-D-Glucose 6-phosphate ketol-isomerase (EC 5.3.1.9), encoded by WP_004276015.1 or CUP_RS06660. MetaNetX MNXR69084.

Genes: WP_004275205.1, CUP_RS02620, CUP_RS03365, WP_004275900.1, CUP_RS04600, CUP_RS04755, CUP_RS07225, CUP_RS02385, CUP_RS03105, WP_004276015.1, CUP_RS06660, CUP_RS04615, CUP_RS02305, WP_004275053.1, WP_004275606.1, CUP_RS04620, WP_004274775.1, CUP_RS01535, WP_004274980.1, CUP_RS04220, WP_039883164.1, CUP_RS09230, CUP_RS04625, WP_004274687.1